Organism: Oryza sativa Kitaake
Source: MapMan bin assignment (PLAZA 5.0)

Guanylyltransferase (1):
OsKitaake05g240100

MapMan bin: RNA processing > RNA modification > histidine-tRNA maturation
Identifier: 16.5.10
Parent bin: RNA processing > RNA modification
Child terms with annotated genes: RNA processing > RNA modification > histidine-tRNA maturation > histidine-tRNA guanylyltransferase (ICA) (1)
